Organism: Dinoponera quadriceps. Proteins placed by automatic annotation (unreviewed entries).

Sub-pathway: D-glucuronate from myo-inositol
Step 1 of 1: inositol oxygenase (EC 1.13.99.1). Genes: LOC106740826 (A0A6P3WPR0)
  myo-inositol + O2 = D-glucuronate + H2O + H(+) [RHEA:23696]

Pathway: myo-inositol degradation into D-glucuronate (polyol metabolism) in Dinoponera quadriceps.
